Rsa1.0_00060.1_g00037.1 targets (part 1 of 3)
Raphanus sativus, PlantRegMap

Method: promoter motif matches that lie in conserved elements or pass the FunTFBS conservation filter

Targets with a functional binding site (FunTFBS) (653):
Rsa1.0_00003.1_g00052.1, Rsa1.0_00007.1_g00016.1, Rsa1.0_00009.1_g00015.1, Rsa1.0_00010.1_g00033.1, Rsa1.0_00014.1_g00036.1, Rsa1.0_00015.1_g00071.1, Rsa1.0_00016.1_g00030.1, Rsa1.0_00017.1_g00013.1, Rsa1.0_00017.1_g00019.1, Rsa1.0_00017.1_g00092.1, Rsa1.0_00017.1_g00123.1, Rsa1.0_00019.1_g00070.1, Rsa1.0_00020.1_g00015.1, Rsa1.0_00020.1_g00018.1, Rsa1.0_00025.1_g00038.1, Rsa1.0_00026.1_g00058.1, Rsa1.0_00028.1_g00009.1, Rsa1.0_00029.1_g00036.1, Rsa1.0_00030.1_g00011.1, Rsa1.0_00030.1_g00034.1, Rsa1.0_00030.1_g00049.1, Rsa1.0_00031.1_g00014.1, Rsa1.0_00038.1_g00019.1, Rsa1.0_00038.1_g00024.1, Rsa1.0_00038.1_g00025.1,
Rsa1.0_00038.1_g00033.1, Rsa1.0_00038.1_g00034.1, Rsa1.0_00039.1_g00031.1, Rsa1.0_00039.1_g00036.1, Rsa1.0_00042.1_g00019.1, Rsa1.0_00048.1_g00003.1, Rsa1.0_00050.1_g00038.1, Rsa1.0_00051.1_g00018.1, Rsa1.0_00051.1_g00019.1, Rsa1.0_00053.1_g00042.1, Rsa1.0_00055.1_g00051.1, Rsa1.0_00055.1_g00071.1, Rsa1.0_00056.1_g00009.1, Rsa1.0_00056.1_g00067.1, Rsa1.0_00056.1_g00068.1, Rsa1.0_00057.1_g00024.1, Rsa1.0_00058.1_g00004.1, Rsa1.0_00064.1_g00017.1, Rsa1.0_00064.1_g00036.1, Rsa1.0_00064.1_g00054.1, Rsa1.0_00065.1_g00070.1, Rsa1.0_00067.1_g00016.1, Rsa1.0_00067.1_g00029.1, Rsa1.0_00067.1_g00030.1, Rsa1.0_00067.1_g00050.1,
Rsa1.0_00069.1_g00052.1, Rsa1.0_00070.1_g00021.1, Rsa1.0_00073.1_g00010.1, Rsa1.0_00083.1_g00011.1, Rsa1.0_00083.1_g00015.1, Rsa1.0_00088.1_g00007.1, Rsa1.0_00089.1_g00058.1, Rsa1.0_00089.1_g00059.1, Rsa1.0_00092.1_g00027.1, Rsa1.0_00092.1_g00042.1, Rsa1.0_00093.1_g00048.1, Rsa1.0_00096.1_g00024.1, Rsa1.0_00096.1_g00029.1, Rsa1.0_00097.1_g00033.1, Rsa1.0_00100.1_g00048.1, Rsa1.0_00100.1_g00049.1, Rsa1.0_00107.1_g00003.1, Rsa1.0_00107.1_g00004.1, Rsa1.0_00107.1_g00018.1, Rsa1.0_00107.1_g00057.1, Rsa1.0_00108.1_g00013.1, Rsa1.0_00108.1_g00016.1, Rsa1.0_00108.1_g00059.1, Rsa1.0_00108.1_g00060.1, Rsa1.0_00111.1_g00016.1,
Rsa1.0_00111.1_g00037.1, Rsa1.0_00111.1_g00066.1, Rsa1.0_00113.1_g00024.1, Rsa1.0_00115.1_g00021.1, Rsa1.0_00115.1_g00022.1, Rsa1.0_00116.1_g00002.1, Rsa1.0_00116.1_g00036.1, Rsa1.0_00117.1_g00015.1, Rsa1.0_00120.1_g00017.1, Rsa1.0_00120.1_g00018.1, Rsa1.0_00124.1_g00006.1, Rsa1.0_00127.1_g00012.1, Rsa1.0_00127.1_g00019.1, Rsa1.0_00127.1_g00022.1, Rsa1.0_00128.1_g00020.1, Rsa1.0_00131.1_g00013.1, Rsa1.0_00131.1_g00018.1, Rsa1.0_00131.1_g00019.1, Rsa1.0_00131.1_g00034.1, Rsa1.0_00138.1_g00005.1, Rsa1.0_00139.1_g00019.1, Rsa1.0_00140.1_g00012.1, Rsa1.0_00140.1_g00019.1, Rsa1.0_00140.1_g00023.1, Rsa1.0_00142.1_g00021.1,
Rsa1.0_00144.1_g00016.1, Rsa1.0_00144.1_g00017.1, Rsa1.0_00151.1_g00010.1, Rsa1.0_00152.1_g00019.1, Rsa1.0_00152.1_g00020.1, Rsa1.0_00154.1_g00034.1, Rsa1.0_00155.1_g00010.1, Rsa1.0_00159.1_g00005.1, Rsa1.0_00160.1_g00015.1, Rsa1.0_00160.1_g00016.1, Rsa1.0_00160.1_g00033.1, Rsa1.0_00161.1_g00020.1, Rsa1.0_00165.1_g00011.1, Rsa1.0_00168.1_g00018.1, Rsa1.0_00168.1_g00023.1, Rsa1.0_00173.1_g00011.1, Rsa1.0_00179.1_g00009.1, Rsa1.0_00179.1_g00054.1, Rsa1.0_00181.1_g00002.1, Rsa1.0_00181.1_g00008.1, Rsa1.0_00188.1_g00004.1, Rsa1.0_00190.1_g00045.1, Rsa1.0_00191.1_g00043.1, Rsa1.0_00192.1_g00019.1, Rsa1.0_00195.1_g00005.1,
Rsa1.0_00198.1_g00027.1, Rsa1.0_00198.1_g00028.1, Rsa1.0_00200.1_g00016.1, Rsa1.0_00200.1_g00021.1, Rsa1.0_00201.1_g00015.1, Rsa1.0_00204.1_g00012.1, Rsa1.0_00209.1_g00013.1, Rsa1.0_00211.1_g00038.1, Rsa1.0_00211.1_g00039.1, Rsa1.0_00211.1_g00041.1, Rsa1.0_00213.1_g00015.1, Rsa1.0_00215.1_g00018.1, Rsa1.0_00216.1_g00014.1, Rsa1.0_00218.1_g00030.1, Rsa1.0_00221.1_g00007.1, Rsa1.0_00223.1_g00022.1, Rsa1.0_00224.1_g00027.1, Rsa1.0_00225.1_g00009.1, Rsa1.0_00237.1_g00001.1, Rsa1.0_00237.1_g00002.1, Rsa1.0_00240.1_g00006.1, Rsa1.0_00240.1_g00010.1, Rsa1.0_00240.1_g00011.1, Rsa1.0_00245.1_g00017.1, Rsa1.0_00246.1_g00006.1,
Rsa1.0_00246.1_g00024.1, Rsa1.0_00247.1_g00006.1, Rsa1.0_00249.1_g00006.1, Rsa1.0_00251.1_g00046.1, Rsa1.0_00261.1_g00014.1, Rsa1.0_00269.1_g00017.1, Rsa1.0_00271.1_g00003.1, Rsa1.0_00277.1_g00019.1, Rsa1.0_00278.1_g00018.1, Rsa1.0_00278.1_g00023.1, Rsa1.0_00278.1_g00024.1, Rsa1.0_00284.1_g00004.1, Rsa1.0_00285.1_g00019.1, Rsa1.0_00296.1_g00018.1, Rsa1.0_00300.1_g00005.1, Rsa1.0_00300.1_g00006.1, Rsa1.0_00302.1_g00010.1, Rsa1.0_00303.1_g00014.1, Rsa1.0_00305.1_g00006.1, Rsa1.0_00305.1_g00007.1, Rsa1.0_00306.1_g00017.1, Rsa1.0_00308.1_g00004.1, Rsa1.0_00313.1_g00003.1, Rsa1.0_00320.1_g00005.1, Rsa1.0_00321.1_g00013.1,
Rsa1.0_00322.1_g00021.1, Rsa1.0_00324.1_g00004.1, Rsa1.0_00329.1_g00003.1, Rsa1.0_00329.1_g00030.1, Rsa1.0_00336.1_g00017.1, Rsa1.0_00336.1_g00018.1, Rsa1.0_00342.1_g00019.1, Rsa1.0_00346.1_g00016.1, Rsa1.0_00353.1_g00006.1, Rsa1.0_00354.1_g00034.1, Rsa1.0_00356.1_g00008.1, Rsa1.0_00360.1_g00003.1, Rsa1.0_00369.1_g00015.1, Rsa1.0_00372.1_g00015.1, Rsa1.0_00372.1_g00016.1, Rsa1.0_00373.1_g00002.1, Rsa1.0_00376.1_g00015.1, Rsa1.0_00378.1_g00009.1, Rsa1.0_00381.1_g00010.1, Rsa1.0_00383.1_g00009.1, Rsa1.0_00383.1_g00020.1, Rsa1.0_00386.1_g00001.1, Rsa1.0_00387.1_g00015.1, Rsa1.0_00389.1_g00024.1, Rsa1.0_00392.1_g00005.1,
Rsa1.0_00392.1_g00006.1, Rsa1.0_00397.1_g00005.1, Rsa1.0_00400.1_g00010.1, Rsa1.0_00406.1_g00010.1, Rsa1.0_00410.1_g00005.1, Rsa1.0_00410.1_g00010.1, Rsa1.0_00411.1_g00001.1, Rsa1.0_00413.1_g00006.1, Rsa1.0_00413.1_g00007.1, Rsa1.0_00413.1_g00008.1, Rsa1.0_00416.1_g00022.1, Rsa1.0_00424.1_g00012.1, Rsa1.0_00427.1_g00008.1, Rsa1.0_00427.1_g00013.1, Rsa1.0_00428.1_g00004.1, Rsa1.0_00429.1_g00004.1, Rsa1.0_00434.1_g00015.1, Rsa1.0_00451.1_g00034.1, Rsa1.0_00457.1_g00019.1, Rsa1.0_00462.1_g00001.1, Rsa1.0_00464.1_g00012.1, Rsa1.0_00464.1_g00016.1, Rsa1.0_00464.1_g00017.1, Rsa1.0_00469.1_g00003.1, Rsa1.0_00469.1_g00007.1,
Rsa1.0_00472.1_g00003.1, Rsa1.0_00476.1_g00007.1, Rsa1.0_00476.1_g00036.1, Rsa1.0_00480.1_g00018.1, Rsa1.0_00480.1_g00019.1, Rsa1.0_00481.1_g00010.1, Rsa1.0_00484.1_g00009.1, Rsa1.0_00484.1_g00018.1, Rsa1.0_00484.1_g00022.1, Rsa1.0_00503.1_g00016.1, Rsa1.0_00506.1_g00006.1, Rsa1.0_00509.1_g00001.1, Rsa1.0_00512.1_g00006.1, Rsa1.0_00512.1_g00016.1, Rsa1.0_00513.1_g00011.1, Rsa1.0_00514.1_g00001.1, Rsa1.0_00514.1_g00010.1, Rsa1.0_00521.1_g00008.1, Rsa1.0_00533.1_g00015.1, Rsa1.0_00540.1_g00011.1, Rsa1.0_00546.1_g00020.1, Rsa1.0_00556.1_g00009.1, Rsa1.0_00556.1_g00026.1, Rsa1.0_00556.1_g00027.1, Rsa1.0_00562.1_g00008.1,
Rsa1.0_00564.1_g00016.1, Rsa1.0_00566.1_g00002.1, Rsa1.0_00575.1_g00015.1, Rsa1.0_00576.1_g00010.1, Rsa1.0_00581.1_g00010.1, Rsa1.0_00583.1_g00018.1, Rsa1.0_00591.1_g00003.1, Rsa1.0_00592.1_g00005.1, Rsa1.0_00600.1_g00006.1, Rsa1.0_00611.1_g00006.1, Rsa1.0_00611.1_g00012.1, Rsa1.0_00611.1_g00013.1, Rsa1.0_00624.1_g00006.1, Rsa1.0_00624.1_g00013.1, Rsa1.0_00625.1_g00004.1, Rsa1.0_00625.1_g00005.1, Rsa1.0_00635.1_g00004.1, Rsa1.0_00636.1_g00018.1, Rsa1.0_00637.1_g00014.1, Rsa1.0_00638.1_g00010.1, Rsa1.0_00646.1_g00005.1, Rsa1.0_00651.1_g00020.1, Rsa1.0_00652.1_g00010.1, Rsa1.0_00662.1_g00015.1, Rsa1.0_00663.1_g00001.1,
Rsa1.0_00664.1_g00011.1, Rsa1.0_00671.1_g00001.1, Rsa1.0_00675.1_g00012.1, Rsa1.0_00678.1_g00005.1, Rsa1.0_00683.1_g00013.1, Rsa1.0_00685.1_g00011.1, Rsa1.0_00689.1_g00004.1, Rsa1.0_00698.1_g00002.1, Rsa1.0_00705.1_g00003.1, Rsa1.0_00707.1_g00004.1, Rsa1.0_00707.1_g00008.1, Rsa1.0_00708.1_g00003.1, Rsa1.0_00715.1_g00013.1, Rsa1.0_00739.1_g00012.1, Rsa1.0_00754.1_g00014.1, Rsa1.0_00762.1_g00001.1, Rsa1.0_00772.1_g00008.1, Rsa1.0_00785.1_g00010.1, Rsa1.0_00785.1_g00011.1, Rsa1.0_00786.1_g00014.1, Rsa1.0_00789.1_g00012.1, Rsa1.0_00800.1_g00003.1, Rsa1.0_00800.1_g00011.1, Rsa1.0_00802.1_g00007.1, Rsa1.0_00802.1_g00010.1,
Rsa1.0_00806.1_g00004.1, Rsa1.0_00826.1_g00011.1, Rsa1.0_00833.1_g00001.1, Rsa1.0_00838.1_g00011.1, Rsa1.0_00848.1_g00002.1, Rsa1.0_00857.1_g00007.1, Rsa1.0_00879.1_g00011.1, Rsa1.0_00881.1_g00011.1, Rsa1.0_00883.1_g00005.1, Rsa1.0_00884.1_g00009.1, Rsa1.0_00914.1_g00016.1, Rsa1.0_00917.1_g00008.1, Rsa1.0_00923.1_g00009.1, Rsa1.0_00936.1_g00001.1, Rsa1.0_00950.1_g00007.1, Rsa1.0_00953.1_g00009.1, Rsa1.0_00953.1_g00010.1, Rsa1.0_00955.1_g00006.1, Rsa1.0_00955.1_g00007.1, Rsa1.0_00959.1_g00005.1, Rsa1.0_00964.1_g00013.1, Rsa1.0_00971.1_g00009.1, Rsa1.0_00990.1_g00011.1, Rsa1.0_00997.1_g00010.1, Rsa1.0_00999.1_g00014.1,
Rsa1.0_01000.1_g00012.1, Rsa1.0_01023.1_g00001.1, Rsa1.0_01023.1_g00012.1, Rsa1.0_01023.1_g00013.1, Rsa1.0_01029.1_g00025.1, Rsa1.0_01032.1_g00005.1, Rsa1.0_01032.1_g00006.1, Rsa1.0_01034.1_g00005.1, Rsa1.0_01034.1_g00011.1, Rsa1.0_01039.1_g00007.1, Rsa1.0_01043.1_g00004.1, Rsa1.0_01046.1_g00011.1, Rsa1.0_01052.1_g00008.1, Rsa1.0_01058.1_g00003.1, Rsa1.0_01058.1_g00008.1, Rsa1.0_01064.1_g00006.1, Rsa1.0_01064.1_g00007.1, Rsa1.0_01081.1_g00003.1, Rsa1.0_01081.1_g00036.1, Rsa1.0_01093.1_g00005.1, Rsa1.0_01096.1_g00002.1, Rsa1.0_01112.1_g00002.1, Rsa1.0_01112.1_g00013.1, Rsa1.0_01113.1_g00001.1, Rsa1.0_01126.1_g00013.1,
Rsa1.0_01138.1_g00001.1, Rsa1.0_01138.1_g00002.1, Rsa1.0_01141.1_g00002.1, Rsa1.0_01142.1_g00001.1, Rsa1.0_01143.1_g00003.1, Rsa1.0_01170.1_g00003.1, Rsa1.0_01184.1_g00004.1, Rsa1.0_01184.1_g00005.1, Rsa1.0_01196.1_g00001.1, Rsa1.0_01201.1_g00005.1, Rsa1.0_01210.1_g00003.1, Rsa1.0_01212.1_g00004.1, Rsa1.0_01212.1_g00005.1, Rsa1.0_01214.1_g00001.1, Rsa1.0_01214.1_g00011.1, Rsa1.0_01218.1_g00002.1, Rsa1.0_01236.1_g00002.1, Rsa1.0_01236.1_g00010.1, Rsa1.0_01236.1_g00012.1, Rsa1.0_01249.1_g00020.1, Rsa1.0_01273.1_g00002.1, Rsa1.0_01276.1_g00002.1, Rsa1.0_01276.1_g00003.1, Rsa1.0_01281.1_g00003.1, Rsa1.0_01282.1_g00004.1,
Rsa1.0_01282.1_g00005.1, Rsa1.0_01283.1_g00010.1, Rsa1.0_01289.1_g00005.1, Rsa1.0_01301.1_g00009.1, Rsa1.0_01309.1_g00002.1, Rsa1.0_01314.1_g00006.1, Rsa1.0_01315.1_g00008.1, Rsa1.0_01319.1_g00010.1, Rsa1.0_01326.1_g00007.1, Rsa1.0_01326.1_g00009.1, Rsa1.0_01341.1_g00003.1, Rsa1.0_01341.1_g00004.1, Rsa1.0_01355.1_g00014.1, Rsa1.0_01355.1_g00016.1, Rsa1.0_01363.1_g00006.1, Rsa1.0_01376.1_g00003.1, Rsa1.0_01384.1_g00007.1, Rsa1.0_01397.1_g00014.1, Rsa1.0_01405.1_g00011.1, Rsa1.0_01419.1_g00005.1, Rsa1.0_01419.1_g00008.1, Rsa1.0_01424.1_g00004.1, Rsa1.0_01439.1_g00001.1, Rsa1.0_01452.1_g00010.1, Rsa1.0_01471.1_g00007.1,
Rsa1.0_01471.1_g00008.1, Rsa1.0_01478.1_g00001.1, Rsa1.0_01478.1_g00002.1, Rsa1.0_01495.1_g00008.1, Rsa1.0_01503.1_g00002.1, Rsa1.0_01524.1_g00001.1, Rsa1.0_01524.1_g00002.1, Rsa1.0_01525.1_g00003.1, Rsa1.0_01527.1_g00006.1, Rsa1.0_01531.1_g00006.1, Rsa1.0_01544.1_g00010.1, Rsa1.0_01552.1_g00006.1, Rsa1.0_01579.1_g00003.1, Rsa1.0_01591.1_g00004.1, Rsa1.0_01603.1_g00009.1, Rsa1.0_01626.1_g00007.1, Rsa1.0_01634.1_g00007.1, Rsa1.0_01634.1_g00008.1, Rsa1.0_01659.1_g00011.1, Rsa1.0_01662.1_g00007.1, Rsa1.0_01666.1_g00001.1, Rsa1.0_01666.1_g00009.1, Rsa1.0_01666.1_g00010.1, Rsa1.0_01683.1_g00002.1, Rsa1.0_01694.1_g00006.1,
Rsa1.0_01701.1_g00005.1, Rsa1.0_01704.1_g00007.1, Rsa1.0_01729.1_g00014.1, Rsa1.0_01749.1_g00010.1, Rsa1.0_01779.1_g00005.1, Rsa1.0_01783.1_g00002.1, Rsa1.0_01786.1_g00003.1, Rsa1.0_01797.1_g00003.1, Rsa1.0_01803.1_g00013.1, Rsa1.0_01824.1_g00006.1, Rsa1.0_01826.1_g00001.1, Rsa1.0_01838.1_g00001.1, Rsa1.0_01839.1_g00002.1, Rsa1.0_01853.1_g00011.1, Rsa1.0_01856.1_g00002.1, Rsa1.0_01865.1_g00002.1, Rsa1.0_01874.1_g00002.1, Rsa1.0_01883.1_g00009.1, Rsa1.0_01887.1_g00008.1, Rsa1.0_01889.1_g00005.1, Rsa1.0_01889.1_g00006.1, Rsa1.0_01894.1_g00003.1, Rsa1.0_01895.1_g00004.1, Rsa1.0_01903.1_g00003.1, Rsa1.0_01907.1_g00004.1,
Rsa1.0_01933.1_g00002.1, Rsa1.0_01934.1_g00007.1, Rsa1.0_01936.1_g00007.1, Rsa1.0_01958.1_g00009.1, Rsa1.0_01975.1_g00011.1, Rsa1.0_01984.1_g00006.1, Rsa1.0_01990.1_g00006.1, Rsa1.0_01996.1_g00008.1, Rsa1.0_02003.1_g00004.1, Rsa1.0_02003.1_g00005.1, Rsa1.0_02007.1_g00001.1, Rsa1.0_02020.1_g00013.1, Rsa1.0_02055.1_g00005.1, Rsa1.0_02063.1_g00003.1, Rsa1.0_02076.1_g00005.1, Rsa1.0_02079.1_g00007.1, Rsa1.0_02085.1_g00001.1, Rsa1.0_02089.1_g00001.1, Rsa1.0_02124.1_g00002.1, Rsa1.0_02153.1_g00003.1, Rsa1.0_02165.1_g00009.1, Rsa1.0_02173.1_g00007.1, Rsa1.0_02185.1_g00005.1, Rsa1.0_02199.1_g00004.1, Rsa1.0_02208.1_g00004.1,
Rsa1.0_02213.1_g00003.1, Rsa1.0_02213.1_g00007.1, Rsa1.0_02219.1_g00003.1, Rsa1.0_02220.1_g00003.1, Rsa1.0_02220.1_g00004.1, Rsa1.0_02221.1_g00006.1, Rsa1.0_02239.1_g00005.1, Rsa1.0_02257.1_g00006.1, Rsa1.0_02263.1_g00006.1, Rsa1.0_02270.1_g00003.1, Rsa1.0_02287.1_g00006.1, Rsa1.0_02288.1_g00003.1, Rsa1.0_02288.1_g00004.1, Rsa1.0_02290.1_g00004.1, Rsa1.0_02300.1_g00005.1, Rsa1.0_02324.1_g00003.1, Rsa1.0_02364.1_g00004.1, Rsa1.0_02365.1_g00004.1, Rsa1.0_02377.1_g00003.1, Rsa1.0_02384.1_g00006.1, Rsa1.0_02389.1_g00007.1, Rsa1.0_02397.1_g00006.1, Rsa1.0_02401.1_g00002.1, Rsa1.0_02410.1_g00003.1, Rsa1.0_02414.1_g00001.1,
Rsa1.0_02423.1_g00009.1, Rsa1.0_02428.1_g00001.1, Rsa1.0_02429.1_g00008.1, Rsa1.0_02433.1_g00005.1, Rsa1.0_02438.1_g00003.1, Rsa1.0_02439.1_g00004.1, Rsa1.0_02464.1_g00001.1, Rsa1.0_02464.1_g00002.1, Rsa1.0_02477.1_g00003.1, Rsa1.0_02489.1_g00003.1, Rsa1.0_02504.1_g00001.1, Rsa1.0_02505.1_g00007.1, Rsa1.0_02529.1_g00001.1, Rsa1.0_02580.1_g00004.1, Rsa1.0_02582.1_g00004.1, Rsa1.0_02593.1_g00006.1, Rsa1.0_02593.1_g00007.1, Rsa1.0_02601.1_g00001.1, Rsa1.0_02692.1_g00006.1, Rsa1.0_02700.1_g00006.1, Rsa1.0_02707.1_g00001.1, Rsa1.0_02727.1_g00001.1, Rsa1.0_02748.1_g00005.1, Rsa1.0_02762.1_g00003.1, Rsa1.0_02769.1_g00005.1,
Rsa1.0_02774.1_g00005.1, Rsa1.0_02783.1_g00002.1, Rsa1.0_02807.1_g00002.1, Rsa1.0_02810.1_g00005.1, Rsa1.0_02818.1_g00002.1, Rsa1.0_02848.1_g00004.1, Rsa1.0_02853.1_g00008.1, Rsa1.0_02901.1_g00005.1, Rsa1.0_02922.1_g00001.1, Rsa1.0_02948.1_g00008.1, Rsa1.0_02950.1_g00004.1, Rsa1.0_02975.1_g00005.1, Rsa1.0_02991.1_g00004.1, Rsa1.0_02991.1_g00005.1, Rsa1.0_02996.1_g00004.1, Rsa1.0_03002.1_g00003.1, Rsa1.0_03027.1_g00007.1, Rsa1.0_03029.1_g00004.1, Rsa1.0_03043.1_g00001.1, Rsa1.0_03066.1_g00004.1, Rsa1.0_03085.1_g00003.1, Rsa1.0_03100.1_g00005.1, Rsa1.0_03155.1_g00002.1, Rsa1.0_03159.1_g00004.1, Rsa1.0_03162.1_g00004.1,
Rsa1.0_03167.1_g00003.1, Rsa1.0_03184.1_g00004.1, Rsa1.0_03235.1_g00002.1, Rsa1.0_03264.1_g00006.1, Rsa1.0_03271.1_g00003.1, Rsa1.0_03292.1_g00002.1, Rsa1.0_03321.1_g00005.1, Rsa1.0_03378.1_g00004.1, Rsa1.0_03378.1_g00005.1, Rsa1.0_03424.1_g00004.1, Rsa1.0_03427.1_g00004.1, Rsa1.0_03474.1_g00009.1, Rsa1.0_03499.1_g00001.1, Rsa1.0_03596.1_g00004.1, Rsa1.0_03631.1_g00004.1, Rsa1.0_03668.1_g00002.1, Rsa1.0_03677.1_g00003.1, Rsa1.0_03682.1_g00001.1, Rsa1.0_03722.1_g00004.1, Rsa1.0_03774.1_g00004.1, Rsa1.0_03774.1_g00005.1, Rsa1.0_03787.1_g00002.1, Rsa1.0_03818.1_g00002.1, Rsa1.0_03842.1_g00003.1, Rsa1.0_03950.1_g00001.1,
Rsa1.0_03983.1_g00001.1, Rsa1.0_03983.1_g00002.1, Rsa1.0_04013.1_g00003.1, Rsa1.0_04022.1_g00001.1, Rsa1.0_04057.1_g00002.1, Rsa1.0_04088.1_g00002.1, Rsa1.0_04223.1_g00001.1, Rsa1.0_04227.1_g00002.1, Rsa1.0_04237.1_g00002.1, Rsa1.0_04252.1_g00002.1, Rsa1.0_04275.1_g00003.1, Rsa1.0_04279.1_g00001.1, Rsa1.0_04285.1_g00002.1, Rsa1.0_04325.1_g00005.1, Rsa1.0_04370.1_g00002.1, Rsa1.0_04370.1_g00003.1, Rsa1.0_04377.1_g00001.1, Rsa1.0_04381.1_g00002.1, Rsa1.0_04435.1_g00002.1, Rsa1.0_04473.1_g00001.1, Rsa1.0_04511.1_g00004.1, Rsa1.0_04552.1_g00001.1, Rsa1.0_04554.1_g00002.1, Rsa1.0_04563.1_g00001.1, Rsa1.0_04563.1_g00003.1,
Rsa1.0_04599.1_g00003.1, Rsa1.0_04670.1_g00002.1, Rsa1.0_04714.1_g00001.1, Rsa1.0_04764.1_g00002.1, Rsa1.0_04833.1_g00005.1, Rsa1.0_04971.1_g00002.1, Rsa1.0_05015.1_g00003.1, Rsa1.0_05016.1_g00001.1, Rsa1.0_05021.1_g00003.1, Rsa1.0_05076.1_g00006.1, Rsa1.0_05106.1_g00002.1, Rsa1.0_05117.1_g00001.1, Rsa1.0_05123.1_g00001.1, Rsa1.0_05194.1_g00004.1, Rsa1.0_05267.1_g00002.1, Rsa1.0_05323.1_g00001.1, Rsa1.0_05331.1_g00004.1, Rsa1.0_05346.1_g00001.1, Rsa1.0_05366.1_g00001.1, Rsa1.0_05448.1_g00002.1, Rsa1.0_05467.1_g00003.1, Rsa1.0_05519.1_g00003.1, Rsa1.0_05605.1_g00004.1, Rsa1.0_05611.1_g00001.1, Rsa1.0_05621.1_g00002.1,
Rsa1.0_05676.1_g00001.1, Rsa1.0_05695.1_g00003.1, Rsa1.0_05713.1_g00003.1, Rsa1.0_05818.1_g00003.1, Rsa1.0_05823.1_g00001.1, Rsa1.0_05864.1_g00003.1, Rsa1.0_05864.1_g00004.1, Rsa1.0_05870.1_g00003.1, Rsa1.0_05918.1_g00001.1, Rsa1.0_05984.1_g00002.1, Rsa1.0_06117.1_g00002.1, Rsa1.0_06229.1_g00005.1, Rsa1.0_06247.1_g00003.1, Rsa1.0_06271.1_g00001.1, Rsa1.0_06295.1_g00002.1, Rsa1.0_06298.1_g00003.1, Rsa1.0_06312.1_g00002.1, Rsa1.0_06445.1_g00002.1, Rsa1.0_06488.1_g00001.1, Rsa1.0_06547.1_g00002.1, Rsa1.0_06630.1_g00004.1, Rsa1.0_06641.1_g00001.1, Rsa1.0_06807.1_g00003.1, Rsa1.0_06814.1_g00001.1, Rsa1.0_06868.1_g00002.1,
Rsa1.0_06892.1_g00001.1, Rsa1.0_06975.1_g00003.1, Rsa1.0_07692.1_g00002.1

Targets with a motif in a conserved element (2850):
Rsa1.0_03565.1_g00003.1, Rsa1.0_01146.1_g00018.1, Rsa1.0_00008.1_g00027.1, Rsa1.0_00081.1_g00024.1, Rsa1.0_01058.1_g00010.1, Rsa1.0_00073.1_g00017.1, Rsa1.0_01868.1_g00002.1, Rsa1.0_01977.1_g00007.1, Rsa1.0_00911.1_g00004.1, Rsa1.0_00159.1_g00025.1, Rsa1.0_00456.1_g00007.1, Rsa1.0_06166.1_g00001.1, Rsa1.0_00457.1_g00037.1, Rsa1.0_01136.1_g00005.1, Rsa1.0_01118.1_g00003.1, Rsa1.0_00576.1_g00013.1, Rsa1.0_00034.1_g00039.1, Rsa1.0_00020.1_g00008.1, Rsa1.0_03627.1_g00003.1, Rsa1.0_02161.1_g00008.1, Rsa1.0_01182.1_g00014.1, Rsa1.0_00551.1_g00018.1, Rsa1.0_01424.1_g00005.1, Rsa1.0_01390.1_g00009.1, Rsa1.0_00453.1_g00019.1,
Rsa1.0_02105.1_g00011.1, Rsa1.0_00350.1_g00014.1, Rsa1.0_00469.1_g00016.1, Rsa1.0_06637.1_g00001.1, Rsa1.0_01362.1_g00008.1, Rsa1.0_00190.1_g00026.1, Rsa1.0_00880.1_g00010.1, Rsa1.0_00387.1_g00026.1, Rsa1.0_01684.1_g00002.1, Rsa1.0_00407.1_g00003.1, Rsa1.0_01293.1_g00001.1, Rsa1.0_00055.1_g00010.1, Rsa1.0_00387.1_g00008.1, Rsa1.0_00514.1_g00016.1, Rsa1.0_00067.1_g00051.1, Rsa1.0_00436.1_g00002.1, Rsa1.0_01300.1_g00008.1, Rsa1.0_01054.1_g00008.1, Rsa1.0_00712.1_g00005.1, Rsa1.0_01286.1_g00001.1, Rsa1.0_03390.1_g00004.1, Rsa1.0_00088.1_g00006.1, Rsa1.0_00066.1_g00023.1, Rsa1.0_01115.1_g00005.1, Rsa1.0_00564.1_g00005.1,
Rsa1.0_01129.1_g00005.1, Rsa1.0_00252.1_g00017.1, Rsa1.0_02827.1_g00005.1, Rsa1.0_01591.1_g00013.1, Rsa1.0_00212.1_g00007.1, Rsa1.0_04422.1_g00003.1, Rsa1.0_00789.1_g00001.1, Rsa1.0_04422.1_g00004.1, Rsa1.0_01543.1_g00002.1, Rsa1.0_00017.1_g00079.1, Rsa1.0_01964.1_g00001.1, Rsa1.0_00003.1_g00012.1, Rsa1.0_00491.1_g00010.1, Rsa1.0_04387.1_g00003.1, Rsa1.0_00237.1_g00043.1, Rsa1.0_00609.1_g00012.1, Rsa1.0_01581.1_g00011.1, Rsa1.0_01397.1_g00016.1, Rsa1.0_04113.1_g00004.1, Rsa1.0_00425.1_g00008.1, Rsa1.0_00689.1_g00009.1, Rsa1.0_00551.1_g00006.1, Rsa1.0_01921.1_g00009.1, Rsa1.0_00213.1_g00007.1, Rsa1.0_00131.1_g00009.1,
Rsa1.0_00011.1_g00017.1, Rsa1.0_01472.1_g00003.1, Rsa1.0_04101.1_g00001.1, Rsa1.0_00533.1_g00018.1, Rsa1.0_01355.1_g00006.1, Rsa1.0_00884.1_g00004.1, Rsa1.0_00381.1_g00007.1, Rsa1.0_05595.1_g00003.1, Rsa1.0_06059.1_g00002.1, Rsa1.0_00224.1_g00006.1, Rsa1.0_01356.1_g00010.1, Rsa1.0_00837.1_g00008.1, Rsa1.0_04553.1_g00001.1, Rsa1.0_00149.1_g00031.1, Rsa1.0_00122.1_g00027.1, Rsa1.0_03861.1_g00004.1, Rsa1.0_05836.1_g00002.1, Rsa1.0_00301.1_g00017.1, Rsa1.0_02253.1_g00011.1, Rsa1.0_02115.1_g00003.1, Rsa1.0_00075.1_g00032.1, Rsa1.0_03526.1_g00005.1, Rsa1.0_00926.1_g00002.1, Rsa1.0_00078.1_g00029.1, Rsa1.0_02433.1_g00008.1,
Rsa1.0_04437.1_g00001.1, Rsa1.0_02382.1_g00008.1, Rsa1.0_00087.1_g00069.1, Rsa1.0_02030.1_g00004.1, Rsa1.0_04826.1_g00001.1, Rsa1.0_00112.1_g00028.1, Rsa1.0_00526.1_g00011.1, Rsa1.0_00123.1_g00028.1, Rsa1.0_00743.1_g00004.1, Rsa1.0_00782.1_g00014.1, Rsa1.0_02013.1_g00003.1, Rsa1.0_00947.1_g00009.1, Rsa1.0_00869.1_g00009.1, Rsa1.0_00110.1_g00024.1, Rsa1.0_03727.1_g00002.1, Rsa1.0_00497.1_g00002.1, Rsa1.0_02294.1_g00001.1, Rsa1.0_00883.1_g00013.1, Rsa1.0_00605.1_g00014.1, Rsa1.0_00269.1_g00039.1, Rsa1.0_00080.1_g00006.1, Rsa1.0_00295.1_g00004.1, Rsa1.0_00107.1_g00032.1, Rsa1.0_04747.1_g00002.1, Rsa1.0_01584.1_g00006.1,
Rsa1.0_03898.1_g00008.1, Rsa1.0_00513.1_g00014.1, Rsa1.0_00377.1_g00006.1, Rsa1.0_00665.1_g00012.1, Rsa1.0_06335.1_g00001.1, Rsa1.0_01602.1_g00009.1, Rsa1.0_00063.1_g00029.1, Rsa1.0_00706.1_g00035.1, Rsa1.0_00977.1_g00003.1, Rsa1.0_01300.1_g00004.1, Rsa1.0_00029.1_g00020.1, Rsa1.0_00062.1_g00030.1, Rsa1.0_00476.1_g00005.1, Rsa1.0_00129.1_g00024.1, Rsa1.0_01258.1_g00012.1, Rsa1.0_01182.1_g00004.1, Rsa1.0_00832.1_g00010.1, Rsa1.0_00016.1_g00061.1, Rsa1.0_00426.1_g00015.1, Rsa1.0_00409.1_g00012.1, Rsa1.0_00077.1_g00012.1, Rsa1.0_00341.1_g00022.1, Rsa1.0_00566.1_g00005.1, Rsa1.0_01588.1_g00003.1, Rsa1.0_00107.1_g00041.1,
Rsa1.0_02272.1_g00003.1, Rsa1.0_02263.1_g00003.1, Rsa1.0_00416.1_g00003.1, Rsa1.0_00269.1_g00015.1, Rsa1.0_00963.1_g00009.1, Rsa1.0_01348.1_g00004.1, Rsa1.0_00248.1_g00025.1, Rsa1.0_02214.1_g00003.1, Rsa1.0_03944.1_g00003.1, Rsa1.0_00014.1_g00022.1, Rsa1.0_00533.1_g00014.1, Rsa1.0_00253.1_g00005.1, Rsa1.0_00353.1_g00005.1, Rsa1.0_00208.1_g00008.1, Rsa1.0_00183.1_g00017.1, Rsa1.0_00327.1_g00010.1, Rsa1.0_00281.1_g00015.1, Rsa1.0_00116.1_g00050.1, Rsa1.0_00703.1_g00003.1, Rsa1.0_01300.1_g00002.1, Rsa1.0_01390.1_g00003.1, Rsa1.0_00166.1_g00010.1, Rsa1.0_06685.1_g00001.1, Rsa1.0_00014.1_g00004.1, Rsa1.0_00037.1_g00004.1,
Rsa1.0_01242.1_g00002.1, Rsa1.0_01168.1_g00006.1, Rsa1.0_02528.1_g00007.1, Rsa1.0_02860.1_g00003.1, Rsa1.0_00524.1_g00017.1, Rsa1.0_00017.1_g00049.1, Rsa1.0_00814.1_g00001.1, Rsa1.0_01397.1_g00011.1, Rsa1.0_00149.1_g00029.1, Rsa1.0_00366.1_g00008.1, Rsa1.0_00004.1_g00028.1, Rsa1.0_02923.1_g00004.1, Rsa1.0_00101.1_g00003.1, Rsa1.0_06355.1_g00001.1, Rsa1.0_01602.1_g00003.1, Rsa1.0_00407.1_g00009.1, Rsa1.0_00248.1_g00008.1, Rsa1.0_00088.1_g00030.1, Rsa1.0_01528.1_g00003.1, Rsa1.0_00991.1_g00018.1, Rsa1.0_02039.1_g00003.1, Rsa1.0_00269.1_g00035.1, Rsa1.0_00165.1_g00006.1, Rsa1.0_04852.1_g00001.1, Rsa1.0_00063.1_g00030.1,
Rsa1.0_00237.1_g00008.1, Rsa1.0_00395.1_g00005.1, Rsa1.0_01281.1_g00004.1, Rsa1.0_06549.1_g00002.1, Rsa1.0_03932.1_g00001.1, Rsa1.0_01806.1_g00009.1, Rsa1.0_01024.1_g00004.1, Rsa1.0_00127.1_g00032.1, Rsa1.0_03993.1_g00005.1, Rsa1.0_00336.1_g00048.1, Rsa1.0_00056.1_g00022.1, Rsa1.0_00202.1_g00006.1, Rsa1.0_00321.1_g00012.1, Rsa1.0_00134.1_g00009.1, Rsa1.0_00124.1_g00031.1, Rsa1.0_04079.1_g00005.1, Rsa1.0_00158.1_g00003.1, Rsa1.0_00044.1_g00037.1, Rsa1.0_00007.1_g00023.1, Rsa1.0_01078.1_g00011.1, Rsa1.0_01094.1_g00001.1, Rsa1.0_00151.1_g00012.1, Rsa1.0_00416.1_g00021.1, Rsa1.0_00454.1_g00010.1, Rsa1.0_00134.1_g00038.1,
Rsa1.0_01430.1_g00007.1, Rsa1.0_06803.1_g00002.1, Rsa1.0_06545.1_g00003.1, Rsa1.0_01625.1_g00008.1, Rsa1.0_01357.1_g00002.1, Rsa1.0_00434.1_g00002.1, Rsa1.0_00853.1_g00009.1, Rsa1.0_00092.1_g00075.1, Rsa1.0_01731.1_g00006.1, Rsa1.0_00024.1_g00012.1, Rsa1.0_02048.1_g00007.1, Rsa1.0_00034.1_g00030.1, Rsa1.0_00262.1_g00012.1, Rsa1.0_00108.1_g00023.1, Rsa1.0_00001.1_g00004.1, Rsa1.0_02463.1_g00001.1, Rsa1.0_01155.1_g00007.1, Rsa1.0_00055.1_g00002.1, Rsa1.0_00670.1_g00003.1, Rsa1.0_02438.1_g00007.1, Rsa1.0_00219.1_g00010.1, Rsa1.0_02051.1_g00001.1, Rsa1.0_02267.1_g00008.1, Rsa1.0_03127.1_g00004.1, Rsa1.0_01044.1_g00005.1,
Rsa1.0_05708.1_g00001.1, Rsa1.0_00129.1_g00020.1, Rsa1.0_00121.1_g00023.1, Rsa1.0_00165.1_g00015.1, Rsa1.0_02977.1_g00004.1, Rsa1.0_02869.1_g00004.1, Rsa1.0_00065.1_g00028.1, Rsa1.0_00112.1_g00017.1, Rsa1.0_00409.1_g00013.1, Rsa1.0_00261.1_g00002.1, Rsa1.0_00978.1_g00003.1, Rsa1.0_04747.1_g00003.1, Rsa1.0_01837.1_g00007.1, Rsa1.0_00030.1_g00002.1, Rsa1.0_02651.1_g00003.1, Rsa1.0_01568.1_g00002.1, Rsa1.0_06113.1_g00004.1, Rsa1.0_00660.1_g00005.1, Rsa1.0_04005.1_g00005.1, Rsa1.0_00486.1_g00013.1, Rsa1.0_00381.1_g00020.1, Rsa1.0_00228.1_g00008.1, Rsa1.0_00802.1_g00006.1, Rsa1.0_00293.1_g00041.1, Rsa1.0_00056.1_g00029.1,
Rsa1.0_00688.1_g00010.1, Rsa1.0_00107.1_g00054.1, Rsa1.0_00491.1_g00005.1, Rsa1.0_00572.1_g00011.1, Rsa1.0_03745.1_g00001.1, Rsa1.0_02467.1_g00004.1, Rsa1.0_00382.1_g00023.1, Rsa1.0_01000.1_g00009.1, Rsa1.0_00273.1_g00014.1, Rsa1.0_05467.1_g00001.1, Rsa1.0_00363.1_g00010.1, Rsa1.0_00265.1_g00021.1, Rsa1.0_01997.1_g00013.1, Rsa1.0_00038.1_g00042.1, Rsa1.0_00593.1_g00024.1, Rsa1.0_00097.1_g00018.1, Rsa1.0_03490.1_g00001.1, Rsa1.0_00015.1_g00039.1, Rsa1.0_03077.1_g00003.1, Rsa1.0_00940.1_g00002.1, Rsa1.0_00008.1_g00076.1, Rsa1.0_02494.1_g00001.1, Rsa1.0_00933.1_g00008.1, Rsa1.0_00425.1_g00004.1, Rsa1.0_00716.1_g00003.1,
Rsa1.0_01732.1_g00006.1, Rsa1.0_02142.1_g00003.1, Rsa1.0_02948.1_g00004.1, Rsa1.0_00042.1_g00022.1, Rsa1.0_04745.1_g00004.1, Rsa1.0_00044.1_g00018.1, Rsa1.0_00026.1_g00015.1, Rsa1.0_00123.1_g00027.1, Rsa1.0_00859.1_g00008.1, Rsa1.0_00092.1_g00026.1, Rsa1.0_03494.1_g00003.1, Rsa1.0_04452.1_g00001.1, Rsa1.0_00562.1_g00011.1, Rsa1.0_00009.1_g00003.1, Rsa1.0_00094.1_g00015.1, Rsa1.0_02449.1_g00007.1, Rsa1.0_02048.1_g00008.1, Rsa1.0_00689.1_g00007.1, Rsa1.0_00006.1_g00039.1, Rsa1.0_01513.1_g00001.1, Rsa1.0_00929.1_g00009.1, Rsa1.0_00200.1_g00028.1, Rsa1.0_00087.1_g00046.1, Rsa1.0_00200.1_g00004.1, Rsa1.0_00552.1_g00004.1,
Rsa1.0_00785.1_g00004.1, Rsa1.0_05528.1_g00002.1, Rsa1.0_00327.1_g00009.1, Rsa1.0_00002.1_g00050.1, Rsa1.0_00758.1_g00008.1, Rsa1.0_03465.1_g00005.1, Rsa1.0_01920.1_g00013.1, Rsa1.0_03287.1_g00001.1, Rsa1.0_04210.1_g00001.1, Rsa1.0_00456.1_g00002.1, Rsa1.0_04700.1_g00003.1, Rsa1.0_04470.1_g00001.1, Rsa1.0_00464.1_g00005.1, Rsa1.0_06281.1_g00004.1, Rsa1.0_00390.1_g00011.1, Rsa1.0_02840.1_g00004.1, Rsa1.0_00029.1_g00023.1, Rsa1.0_00546.1_g00017.1, Rsa1.0_00697.1_g00010.1, Rsa1.0_00224.1_g00031.1, Rsa1.0_00425.1_g00022.1, Rsa1.0_02222.1_g00016.1, Rsa1.0_00246.1_g00004.1, Rsa1.0_03912.1_g00001.1, Rsa1.0_02303.1_g00005.1,
Rsa1.0_05879.1_g00003.1, Rsa1.0_02605.1_g00008.1, Rsa1.0_00556.1_g00036.1, Rsa1.0_03592.1_g00002.1, Rsa1.0_00266.1_g00008.1, Rsa1.0_01356.1_g00006.1, Rsa1.0_00911.1_g00009.1, Rsa1.0_01591.1_g00015.1, Rsa1.0_01134.1_g00010.1, Rsa1.0_00384.1_g00009.1, Rsa1.0_05428.1_g00002.1, Rsa1.0_00540.1_g00008.1, Rsa1.0_00335.1_g00012.1, Rsa1.0_04379.1_g00002.1, Rsa1.0_01760.1_g00007.1, Rsa1.0_04080.1_g00002.1, Rsa1.0_00512.1_g00005.1, Rsa1.0_00303.1_g00011.1, Rsa1.0_00179.1_g00039.1, Rsa1.0_02821.1_g00001.1, Rsa1.0_01170.1_g00009.1, Rsa1.0_00224.1_g00012.1, Rsa1.0_03005.1_g00005.1, Rsa1.0_00153.1_g00035.1, Rsa1.0_00062.1_g00034.1,
Rsa1.0_00082.1_g00032.1, Rsa1.0_00655.1_g00001.1, Rsa1.0_00080.1_g00023.1, Rsa1.0_00016.1_g00098.1, Rsa1.0_00476.1_g00024.1, Rsa1.0_00167.1_g00004.1, Rsa1.0_06248.1_g00001.1, Rsa1.0_00017.1_g00074.1, Rsa1.0_00001.1_g00071.1, Rsa1.0_00302.1_g00006.1, Rsa1.0_01424.1_g00003.1, Rsa1.0_01244.1_g00003.1, Rsa1.0_00056.1_g00024.1, Rsa1.0_00339.1_g00030.1, Rsa1.0_06636.1_g00001.1, Rsa1.0_00284.1_g00008.1, Rsa1.0_00025.1_g00004.1, Rsa1.0_01979.1_g00007.1, Rsa1.0_01085.1_g00003.1, Rsa1.0_01018.1_g00001.1, Rsa1.0_02573.1_g00003.1, Rsa1.0_03125.1_g00005.1, Rsa1.0_06113.1_g00002.1, Rsa1.0_00969.1_g00009.1, Rsa1.0_06412.1_g00001.1,
Rsa1.0_00066.1_g00012.1, Rsa1.0_02896.1_g00001.1, Rsa1.0_02358.1_g00001.1, Rsa1.0_01943.1_g00005.1, Rsa1.0_00056.1_g00011.1, Rsa1.0_01042.1_g00012.1, Rsa1.0_04819.1_g00001.1, Rsa1.0_00388.1_g00008.1, Rsa1.0_02034.1_g00009.1, Rsa1.0_01170.1_g00008.1, Rsa1.0_05689.1_g00002.1, Rsa1.0_00165.1_g00009.1, Rsa1.0_00854.1_g00010.1, Rsa1.0_05428.1_g00001.1, Rsa1.0_00365.1_g00001.1, Rsa1.0_01504.1_g00009.1, Rsa1.0_00123.1_g00042.1, Rsa1.0_00654.1_g00007.1, Rsa1.0_00978.1_g00015.1, Rsa1.0_01417.1_g00006.1, Rsa1.0_00165.1_g00007.1, Rsa1.0_00046.1_g00002.1, Rsa1.0_06075.1_g00001.1, Rsa1.0_00473.1_g00018.1, Rsa1.0_03324.1_g00002.1,
Rsa1.0_05177.1_g00001.1, Rsa1.0_00141.1_g00010.1, Rsa1.0_00611.1_g00011.1, Rsa1.0_00603.1_g00007.1, Rsa1.0_03044.1_g00005.1, Rsa1.0_01537.1_g00015.1, Rsa1.0_02964.1_g00004.1, Rsa1.0_00551.1_g00017.1, Rsa1.0_01836.1_g00002.1, Rsa1.0_00740.1_g00009.1, Rsa1.0_01000.1_g00002.1, Rsa1.0_01441.1_g00004.1, Rsa1.0_01041.1_g00003.1, Rsa1.0_01186.1_g00009.1, Rsa1.0_00212.1_g00006.1, Rsa1.0_00111.1_g00053.1, Rsa1.0_02000.1_g00004.1, Rsa1.0_02316.1_g00002.1, Rsa1.0_00163.1_g00015.1, Rsa1.0_01085.1_g00005.1, Rsa1.0_00055.1_g00037.1, Rsa1.0_00398.1_g00010.1, Rsa1.0_00322.1_g00007.1, Rsa1.0_00058.1_g00032.1, Rsa1.0_00930.1_g00004.1,
Rsa1.0_04236.1_g00004.1, Rsa1.0_00283.1_g00010.1, Rsa1.0_00635.1_g00003.1, Rsa1.0_00427.1_g00012.1, Rsa1.0_05785.1_g00001.1, Rsa1.0_05749.1_g00003.1, Rsa1.0_01006.1_g00013.1, Rsa1.0_01174.1_g00003.1, Rsa1.0_01142.1_g00008.1, Rsa1.0_00129.1_g00029.1, Rsa1.0_04852.1_g00002.1, Rsa1.0_00108.1_g00003.1, Rsa1.0_01907.1_g00006.1, Rsa1.0_00303.1_g00022.1, Rsa1.0_01344.1_g00002.1, Rsa1.0_00294.1_g00018.1, Rsa1.0_00522.1_g00014.1, Rsa1.0_00269.1_g00045.1, Rsa1.0_00867.1_g00008.1, Rsa1.0_00942.1_g00010.1, Rsa1.0_00087.1_g00060.1, Rsa1.0_03077.1_g00006.1, Rsa1.0_03878.1_g00005.1, Rsa1.0_06333.1_g00001.1, Rsa1.0_01806.1_g00007.1,
Rsa1.0_02997.1_g00004.1, Rsa1.0_00946.1_g00009.1, Rsa1.0_00890.1_g00032.1, Rsa1.0_02228.1_g00007.1, Rsa1.0_00333.1_g00015.1, Rsa1.0_00623.1_g00018.1, Rsa1.0_00714.1_g00004.1, Rsa1.0_02355.1_g00001.1, Rsa1.0_02935.1_g00002.1, Rsa1.0_01693.1_g00003.1, Rsa1.0_00064.1_g00053.1, Rsa1.0_01641.1_g00012.1, Rsa1.0_02207.1_g00004.1, Rsa1.0_03574.1_g00004.1, Rsa1.0_01544.1_g00001.1, Rsa1.0_00055.1_g00014.1, Rsa1.0_00033.1_g00035.1, Rsa1.0_00065.1_g00013.1, Rsa1.0_01081.1_g00024.1, Rsa1.0_00201.1_g00018.1, Rsa1.0_03280.1_g00001.1, Rsa1.0_00123.1_g00002.1, Rsa1.0_00541.1_g00020.1, Rsa1.0_00006.1_g00047.1, Rsa1.0_00088.1_g00003.1,
Rsa1.0_01559.1_g00002.1, Rsa1.0_00212.1_g00015.1, Rsa1.0_00813.1_g00007.1, Rsa1.0_00376.1_g00017.1, Rsa1.0_00142.1_g00004.1, Rsa1.0_00116.1_g00049.1, Rsa1.0_00628.1_g00025.1, Rsa1.0_01656.1_g00005.1, Rsa1.0_00253.1_g00008.1, Rsa1.0_00869.1_g00004.1, Rsa1.0_04238.1_g00002.1, Rsa1.0_00039.1_g00014.1, Rsa1.0_02499.1_g00006.1, Rsa1.0_02488.1_g00003.1, Rsa1.0_02428.1_g00002.1, Rsa1.0_04142.1_g00003.1, Rsa1.0_00427.1_g00011.1, Rsa1.0_06513.1_g00001.1, Rsa1.0_00556.1_g00042.1, Rsa1.0_00340.1_g00003.1, Rsa1.0_01591.1_g00018.1, Rsa1.0_00064.1_g00013.1, Rsa1.0_04298.1_g00001.1, Rsa1.0_00960.1_g00011.1, Rsa1.0_00288.1_g00021.1
